Organism: Kribbella antibiotica. Proteins placed by automatic annotation (unreviewed entries).

Member: thymidylate synthase (EC 2.1.1.45). Genes: thyA (E1263_13515, A0A4R4ZS31)
  dUMP + (6R)-5,10-methylene-5,6,7,8-tetrahydrofolate = 7,8-dihydrofolate + dTMP [RHEA:12104]

Pathway: dTTP biosynthesis (pyrimidine metabolism) in Kribbella antibiotica.
